Organism: Magnolia biondii
Source: MapMan bin assignment (PLAZA 5.0)

Genes assigned to this bin (1):
- MBI07_g16949_MAGBIO

MapMan bin: Nucleotide metabolism > deoxynucleotides > catabolism > dCMP deaminase
Identifier: 6.3.3.1
Parent bin: Nucleotide metabolism > deoxynucleotides > catabolism
